Arginine and proline metabolism in Deinococcus frigens DSM 12807
Subsystem of EMBL GEMs Deinococcus frigens DSM 12807, a genome-scale metabolic model of Deinococcus frigens DSM 12807. It holds 26 reactions and 31 genes.
The model file names no subsystems; reactions are grouped by the subsystem or pathway that their identifiers have in BiGG, VMH, KEGG or MetaCyc, so a group may be only a fragment of its pathway.

1. Acetylornithine deacetylase, EC 3.5.1.16
   N2-Acetyl-L-ornithine + H2O => Acetate + Ornithine  (cytosol)
   Genes: WP_029479619.1

2. Ornithine carbamoyltransferase, EC 2.1.3.3
   Carbamoyl phosphate + Ornithine <=> L-Citrulline + H+ + Phosphate  (cytosol)
   Genes: WP_084147933.1

3. Argininosuccinate synthase, EC 6.3.4.5
   L-Aspartate + ATP + L-Citrulline => AMP + N(omega)-(L-Arginino)succinate + H+ + Diphosphate  (cytosol)
   Genes: WP_029477175.1

4. Argininosuccinate lyase, EC 4.3.2.1
   N(omega)-(L-Arginino)succinate <=> L-Arginine + Fumarate  (cytosol)
   Genes: WP_029476653.1 or WP_051668327.1

5. Arginine decarboxylase, EC 4.1.1.19
   L-Arginine + H+ => Agmatine + CO2  (cytosol)
   Genes: WP_029478318.1

6. Agmatinase, EC 3.5.3.11
   Agmatine + H2O => Putrescine + Urea  (cytosol)
   Genes: WP_029476988.1

7. Putrescine Transaminase, EC 2.6.1.82
   2-Oxoglutarate + Putrescine => 4-Aminobutanal + L-Glutamate  (cytosol)
   Genes: WP_029475667.1 or WP_051668496.1

8. Aminobutyraldehyde dehydrogenase, EC 1.2.1.3
   4-Aminobutanal + H2O + NAD+ => 4-Aminobutanoate + 2 H+ + NADH  (cytosol)
   Genes: WP_051668296.1

9. 4-aminobutyrate transaminase, EC 2.6.1.19
   4-Aminobutanoate + 2-Oxoglutarate => L-Glutamate + Succinic semialdehyde  (cytosol)
   Genes: WP_029474902.1 or WP_051668496.1

10. N-acetylglutamate synthase, EC 2.3.1.1
   Acetyl-CoA + L-Glutamate => N-Acetyl-L-glutamate + CoA + H+  (cytosol)
   Genes: WP_029477165.1 or WP_029478408.1 or WP_029478770.1

11. Acetylglutamate kinase, EC 2.7.2.8
   N-Acetyl-L-glutamate + ATP => N-Acetyl-L-glutamyl 5-phosphate + ADP  (cytosol)
   Genes: WP_029477634.1 or WP_029477889.1

12. N-acetyl-g-glutamyl-phosphate reductase, EC 1.2.1.38
   N-Acetyl-L-glutamate 5-semialdehyde + NADP+ + Phosphate <=> N-Acetyl-L-glutamyl 5-phosphate + H+ + NADPH  (cytosol)
   Genes: WP_029475842.1 or WP_029477903.1

13. Acetylornithine transaminase, EC 2.6.1.11
   N2-Acetyl-L-ornithine + 2-Oxoglutarate <=> N-Acetyl-L-glutamate 5-semialdehyde + L-Glutamate  (cytosol)
   Genes: WP_029477450.1 or WP_029477833.1 or WP_051668496.1

14. N-acetylornithine deacetylase
   N-Acetyl-L-glutamate 5-semialdehyde + H2O => Acetate + L-Glutamate 5-semialdehyde  (cytosol)
   Genes: WP_029479619.1

15. L-glutamate 5-semialdehyde dehydratase (spontaneous)
   L-Glutamate 5-semialdehyde => 1-Pyrroline-5-carboxylate + H+ + H2O  (cytosol)
   Genes: none (spontaneous)

16. 1-pyrroline-5-carboxylate dehydrogenase, EC 1.5.1.12
   1-Pyrroline-5-carboxylate + 2 H2O + NAD+ => L-Glutamate + H+ + NADH  (cytosol)
   Genes: WP_029476366.1

17. Glutamate 5-kinase, EC 2.7.2.11
   ATP + L-Glutamate => ADP + L-Glutamate 5-phosphate  (cytosol)
   Genes: WP_029479263.1

18. Glutamate-5-semialdehyde dehydrogenase, EC 1.2.1.41
   L-Glutamate 5-phosphate + H+ + NADPH => L-Glutamate 5-semialdehyde + NADP+ + Phosphate  (cytosol)
   Genes: WP_029478151.1

19. Pyrroline-5-carboxylate reductase, EC 1.5.1.2
   1-Pyrroline-5-carboxylate + 2 H+ + NADPH => NADP+ + L-Proline  (cytosol)
   Genes: WP_029478993.1

20. Pyrroline-5-carboxylate reductase(nadh), EC 1.5.99.8
   1-Pyrroline-5-carboxylate + 2 H+ + NADH => NAD+ + L-Proline  (cytosol)
   Genes: WP_029478993.1

21. Succinate-semialdehyde dehydrogenase (NAD), EC 1.2.1.24
   H2O + NAD+ + Succinic semialdehyde => 2 H+ + NADH + Succinate  (cytosol)
   Genes: WP_029479007.1 or WP_051668774.1

22. Succinate-semialdehyde dehydrogenase (NADP), EC 1.2.1.79
   H2O + NADP+ + Succinic semialdehyde => 2 H+ + NADPH + Succinate  (cytosol)
   Genes: WP_051668140.1 or WP_051668774.1

23. Ornithine cyclodeaminase, EC 4.3.1.12
   Ornithine => Ammonium + L-Proline  (cytosol)
   Genes: WP_029477269.1

24. Ornithine transaminase, EC 2.6.1.13
   2-Oxoglutarate + Ornithine => L-Glutamate + L-Glutamate 5-semialdehyde  (cytosol)
   Genes: WP_029475667.1 or WP_051668496.1

25. Aminopeptidase (pro-gly)
   H2O + L-Prolinylglycine => Glycine + L-Proline  (cytosol)
   Genes: WP_084147735.1

26. Carbamoyl-phosphate synthase (glutamine-hydrolysing), EC 6.3.5.5
   2 ATP + L-Glutamine + H2O + Bicarbonate => 2 ADP + Carbamoyl phosphate + L-Glutamate + 2 H+ + Phosphate  (cytosol)
   Genes: WP_029477974.1 or WP_029478059.1 or (WP_029477974.1 and WP_029478059.1)